Organism: Physcomitrium patens
Source: MapMan bin assignment (MapMan store resource 542)

Genes assigned to this bin (1):
- pp3c21_8090v3.1

MapMan bin: Lipid metabolism > lipid-A biosynthesis > 3-deoxy-D-manno-octulosonic acid (Kdo) transferase (KdtA)
Identifier: 5.6.6
Parent bin: Lipid metabolism > lipid-A biosynthesis
